tetrapyrrole biosynthesis II (from glycine) in Undaria pinnatifida
Subsystem of 16bestgem Undaria pinnatifida, a genome-scale metabolic model of Undaria pinnatifida. It holds 3 reactions and 8 genes.

1. 5-Aminolevulinate hydro-lyase(adding 5-aminolevulinate and (PORPHOBILSYNTH-RXN)
   2 5-aminolevulinate => H+ + 2 H2O + porphobilinogen  (cytosol)
   Genes: (UNPIN0417CG0040) or (UNPIN0178CG0010) or (UNPIN0178CG0010 and UNPIN2145CG0020 and UNPIN2902CG0010) or (UNPIN0347CG0110) or (UNPIN0253CG0260)

2. Porphobilinogen ammonia-lyase (polymerizing) (OHMETHYLBILANESYN-RXN)
   4 porphobilinogen + H2O => preuroporphyrinogen + 4 ammonium  (cytosol)
   Genes: UNPIN0014CG0330

3. Hydroxymethylbilane hydro-lyase(cyclizing) (UROGENIIISYN-RXN)
   preuroporphyrinogen => uroporphyrinogen-III + H2O  (cytosol)
   Genes: UNPIN0133CG0370

Genes: UNPIN0014CG0330, UNPIN0417CG0040, UNPIN0178CG0010, UNPIN2145CG0020, UNPIN2902CG0010, UNPIN0347CG0110, UNPIN0253CG0260, UNPIN0133CG0370